# Leishmaniasis - Muntiacus reevesi (Reeves' muntjac)
KEGG pathway mree05140
Organism: Muntiacus reevesi (Reeves' muntjac) (Eukaryotes > Animals > Mammals > Artiodactyla)
Derived from the reference map by orthology, which does not show that the pathway is active here.
Class: Human Diseases > Infectious disease: parasitic

[Interactions and regulation (reference wiring, genes placed by orthology)]
* TLR4/TLR2 activates MYD88.
* TLR4/TLR2 indirectly activates NOS2.
* MYD88 activates IRAK1/IRAK4.
* IRAK1/IRAK4 activates TRAF6.
* TRAF6 activates the complex of TAB1/TAB2 + MAP3K7.
* The complex of TAB1/TAB2 + MAP3K7 indirectly phosphorylates NFKBIB/NFKBIA.
* NFKBIB/NFKBIA dissociates from NFKB1/RELA.
* NFKB1/RELA induces expression of IL1A, IL1B, IL12A/IL12B and TNF.
* NOS2 activates Nitric oxide.
* IL4 indirectly inhibits NOS2.
* IL10 indirectly inhibits NOS2.
* C3 binds ITGAM/ITGB2.
* ITGAM/ITGB2 indirectly activates PTGS2.
* PTGS2 activates Prostaglandin E2.
* TGFB1/TGFB2/TGFB3 indirectly inhibits NOS2.
* FCGR1A/FCGR2A/136160884 [FCGR3] indirectly activates MAPK13 group (MAPK13, MAPK14, MAPK11, MAPK12) and PTGS2.
* MAPK13 group induces expression of NOS2 and IL12A/IL12B.
* EEF1A1/EEF1A2 activates PTPN6.
* PTPN6 inhibits MAPK1/MAPK3 and JAK1/JAK2 by dephosphorylation.
* MAPK1/MAPK3 activates ELK1 and JUN by phosphorylation.
* ELK1 induces expression of FOS.
* JAK1/JAK2 activates STAT1 by phosphorylation.
* STAT1 induces expression of NOS2, IL12A/IL12B and 136151031 [MHC2] group (136151031 [MHC2], 136151183 [MHC2], 136151258 [MHC2], 136151274 [MHC2], 136151290 [MHC2], 136151293 [MHC2], 136151472 [MHC2], 136151520 [MHC2], 136151522 [MHC2], 136151523 [MHC2], 136151524 [MHC2], 136151568 [MHC2], 136151796 [MHC2], 136151844 [MHC2]).
* N-Acylsphingosine inhibits PRKCB.
* N-Acylsphingosine indirectly inhibits MAPK1/MAPK3.
* PRKCB activates the complex of NCF2 + NCF4 + NCF1.
* PRKCB activates MAPK1/MAPK3 by phosphorylation.
* The complex of NCF2 + NCF4 + NCF1 dissociates from the complex of CYBB + CYBA.
* IFNG binds the complex of IFNGR1 + IFNGR2.
* The complex of IFNGR1 + IFNGR2 binds JAK1/JAK2.
* The complex of IFNGR1 + IFNGR2 indirectly induces expression of MARCKSL1.

[Genes]
* NFKB1 (136148014): nuclear factor NF-kappa-B p105 subunit [K02580]
* NFKBIB (136161311): NF-kappa-B inhibitor beta [K02581]
* TNF (136151437): tumor necrosis factor superfamily, member 2 [K03156]
* TRAF6 (136174235): TNF receptor-associated factor 6 [K03175; EC 2.3.2.27]
* EEF1A1 (136150925): (RefSeq) elongation factor 1-alpha 1 [K03231]
* EEF1A2 (136159426): (RefSeq) elongation factor 1-alpha 2 [K03231]
* C3 (136155799): (RefSeq) complement C3 [K03990]
* MAPK1 (136145840): (RefSeq) mitogen-activated protein kinase 1 isoform X1 [K04371; EC 2.7.11.24]
* MAPK3 (136160648): (RefSeq) mitogen-activated protein kinase 3 [K04371; EC 2.7.11.24]
* ELK1 (136153355): ETS domain-containing protein Elk-1 [K04375]
* FOS (136172015): proto-oncogene protein c-fos [K04379]
* IL1A (136164347): interleukin 1 alpha [K04383]
* TAB1 (136174220): TAK1-binding protein 1 [K04403]
* TAB2 (136165167): TAK1-binding protein 2 [K04404]
* MAP3K7 (136150660): mitogen-activated protein kinase kinase kinase 7 [K04427; EC 2.7.11.25]
* MAPK13 (136151288): p38 MAP kinase [K04441; EC 2.7.11.24]
* MAPK14 (136151773): p38 MAP kinase [K04441; EC 2.7.11.24]
* MAPK11 (136160594): p38 MAP kinase [K04441; EC 2.7.11.24]
* MAPK12 (136175484): p38 MAP kinase [K04441; EC 2.7.11.24]
* JAK2 (136148559): Janus kinase 2 [K04447; EC 2.7.10.2]
* JUN (136151139): transcription factor AP-1 [K04448]
* IL1B (136162876): interleukin 1 beta [K04519]
* IFNG (136166154): interferon gamma [K04687]
* MYD88 (136167733): myeloid differentiation primary response protein MyD88 [K04729]
* IRAK1 (136153383): interleukin-1 receptor-associated kinase 1 [K04730; EC 2.7.11.1]
* IRAK4 (136167200): interleukin-1 receptor-associated kinase 4 [K04733; EC 2.7.11.1]
* NFKBIA (136147363): NF-kappa-B inhibitor alpha [K04734]
* RELA (136169741): transcription factor p65 [K04735]
* IFNGR1 (136165211): interferon gamma receptor 1 [K05132]
* IFNGR2 (136152375): interferon gamma receptor 2 [K05133]
* IL12A (136173428): interleukin 12A [K05406]
* IL12B (136168636): interleukin 12B [K05425]
* IL4 (136167044): interleukin 4 [K05430]
* IL10 (136168954): interleukin 10 [K05443]
* PTPN6 (136160056): tyrosine-protein phosphatase non-receptor type 6 [K05697; EC 3.1.3.48]
* ITGB1 (136159163): (RefSeq) integrin beta-1 isoform X1 [K05719]
* ITGAM (136160705): (RefSeq) integrin alpha-M [K06461]
* 136160884: low affinity immunoglobulin gamma Fc region receptor III-A-like isoform X1 [K06463]
* ITGB2 (136173078): (RefSeq) integrin beta-2 [K06464]
* FCGR2A (136176516): low affinity immunoglobulin gamma Fc receptor II-a [K06472]
* ITGA4 (136165437): (RefSeq) integrin alpha-4 isoform X1 [K06483]
* FCGR1A (136162431): high affinity immunoglobulin gamma Fc receptor I [K06498]
* 136151031: HLA class II histocompatibility antigen, DM alpha chain isoform X1 [K06752]
* 136151183: DLA class II histocompatibility antigen, DR-1 beta chain-like [K06752]
* 136151258: HLA class II histocompatibility antigen, DO beta chain [K06752]
* 136151274: HLA class II histocompatibility antigen, DO alpha chain-like isoform X1 [K06752]
* 136151290: DLA class II histocompatibility antigen, DR-1 beta chain-like [K06752]
* 136151293: SLA class II histocompatibility antigen, DQ haplotype D alpha chain-like [K06752]
* 136151472: HLA class II histocompatibility antigen, DM beta chain [K06752]
* 136151520: boLa class II histocompatibility antigen, DQB*0101 beta chain-like [K06752]
* 136151522: boLa class II histocompatibility antigen, DQB*0101 beta chain [K06752]
* 136151523: SLA class II histocompatibility antigen, DQ haplotype D alpha chain-like [K06752]
* 136151524: HLA class II histocompatibility antigen, DQ alpha 2 chain-like [K06752]
* 136151568: HLA class II histocompatibility antigen, DR alpha chain [K06752]
* 136151796: DLA class II histocompatibility antigen, DR-1 beta chain-like [K06752]
* 136151844: HLA class II histocompatibility antigen, DQ beta 1 chain-like [K06752]
* CYBA (136158648): cytochrome b-245, alpha polypeptide [K08009]
* NCF2 (136169193): neutrophil cytosolic factor 2 [K08010]
* NCF1 (136160741): neutrophil cytosolic factor 1 [K08011]
* NCF4 (136159346): neutrophil cytosolic factor 4 [K08012]
* TLR2 (136145957): (RefSeq) toll-like receptor 2 [K10159]
* TLR4 (136176610): toll-like receptor 4 [K10160]
* JAK1 (136150785): Janus kinase 1 [K11217; EC 2.7.10.2]
* STAT1 (136165051): signal transducer and activator of transcription 1 [K11220]
* PTGS2 (136168578): prostaglandin-endoperoxide synthase 2 [K11987; EC 1.14.99.1]
* NOS2 (136149257): nitric-oxide synthase, inducible [K13241; EC 1.14.13.39]
* TGFB1 (136161363): transforming growth factor beta-1 [K13375]
* TGFB2 (136169988): transforming growth factor beta-2 [K13376]
* TGFB3 (136171685): transforming growth factor beta-3 [K13377]
* MARCKSL1 (136163147): MARCKS-related protein [K13536]
* PRKCB (136157384): classical protein kinase C beta type [K19662; EC 2.7.11.13]
* CYBB (136153182): NADPH oxidase 2 [K21421; EC 1.-.-.-]
